One subsystem of EMBL GEMs Pseudonocardia acaciae DSM 45401, a genome-scale metabolic model of Pseudonocardia acaciae DSM 45401: 5 reactions and 5 genes.
The model file names no subsystems; reactions are grouped by the subsystem or pathway that their identifiers have in BiGG, VMH, KEGG or MetaCyc, so a group may be only a fragment of its pathway.

- 4-Hydroxybutanoyl-CoA -> H2O + Vinylacetyl-CoA in the cytosol. 4-hydroxybutanoyl-CoA dehydratase, encoded by WP_028923115.1.
- NAD+ + R R 2 3 Butanediol <-> H+ + NADH + R Acetoin in the cytosol. R R  butanediol dehydrogenase (EC 1.1.1.4), encoded by WP_028927441.1.
- NAD+ + R Acetoin -> H+ + NADH + Diacetyl in the cytosol. Acetoin dehydrogenase (EC 1.1.1.303), encoded by WP_028927440.1.
- NADP+ + R Acetoin -> H+ + NADPH + Diacetyl in the cytosol. Acetoin dehydrogenase, encoded by WP_028927440.1.
- CO2 + H2O <-> H+ + Bicarbonate in the cytosol. HCO3 equilibration reaction (EC 4.2.1.1), encoded by WP_028927256.1 or WP_084211421.1 (can also be spontaneous).

Subsystem: Butanoate metabolism